Tetrahydrofolylpolyglutamate biosynthesis in Saccharomyces pastorianus

Class: Cofactor biosynthesis. Proteins placed by automatic annotation (unreviewed entries).

Member: tetrahydrofolate synthase (EC 6.3.2.17). Genes: MET7_1 (GRS66_004993, A0A6C1DZQ7), MET7_2 (GRS66_008176, A0A6C1EAH4)
  (6S)-5,6,7,8-tetrahydrofolyl-(gamma-L-Glu)(n) + L-glutamate + ATP = (6S)-5,6,7,8-tetrahydrofolyl-(gamma-L-Glu)(n+1) + ADP + phosphate + H(+) [RHEA:10580]
Member: dihydrofolate synthase (EC 6.3.2.12). Genes: FOL3_1 (GRS66_004016, A0A6C1DX23), FOL3_2 (GRS66_009921, A0A6C1EE88)
  7,8-dihydropteroate + L-glutamate + ATP = 7,8-dihydrofolate + ADP + phosphate + H(+) [RHEA:23584]
Other members. Genes: RMA1_1 (GRS66_003038, A0A6C1DWV7), RMA1_2 (GRS66_008949, A0A6C1EC70)
